One subsystem of EMBL GEMs Nitrosomonas mobilis, a genome-scale metabolic model of Nitrosomonas mobilis: 3 reactions and 2 genes.
The model file names no subsystems; reactions are grouped by the subsystem or pathway that their identifiers have in BiGG, VMH, KEGG or MetaCyc, so a group may be only a fragment of its pathway.

1. Histidinol phosphate transaminase, EC 2.6.1.9
   L-Glutamate + 3-(Imidazol-4-yl)-2-oxopropyl phosphate → 2-Oxoglutarate + H+ + L-Histidinol phosphate  (cytosol)
   Genes: WP_090288147.1

2. L methionine S oxide reductase  trdrd, EC 1.8.4.13, 1.8.4.14
   Reduced thioredoxin + L Methionine S oxide → H2O + L-Methionine + Oxidized thioredoxin  (cytosol)
   Genes: WP_090287596.1

3. L methionine S oxide reductase  H2O2
   Hydrogen peroxide + L-Methionine → H2O + L Methionine S oxide  (cytosol)
   Genes: WP_090287596.1

Genes: WP_090288147.1, WP_090287596.1

Subsystem: Amino acids and related molecules